Protoheme biosynthesis in Planotetraspora kaengkrachanensis

Class: Porphyrin-containing compound metabolism. Proteins placed by automatic annotation (unreviewed entries).

Member: coproporphyrinogen III oxidase (coproporphyrin-forming) (EC 1.3.3.15). Genes: hemY (Pka01_28610, A0A8J3M5B4)
  coproporphyrinogen III + 3 O2 = coproporphyrin III + 3 H2O2 [RHEA:43436]
Member: coproporphyrin ferrochelatase (EC 4.99.1.9). Genes: hemH (Pka01_29180, A0A8J3M5S1)
  Fe-coproporphyrin III + 2 H(+) = coproporphyrin III + Fe(2+) [RHEA:49572]
